5-methoxycarbonylmethyl-2-thiouridine-tRNA biosynthesis in Malassezia vespertilionis

Class: tRNA modification. Proteins placed by automatic annotation (unreviewed entries).

Member: valine--tRNA ligase (EC 6.1.1.9). Genes: MVES_001513 (A0A2N1JCW0)
  tRNA(Val) + L-valine + ATP = L-valyl-tRNA(Val) + AMP + diphosphate [RHEA:10704]
Member: tRNA carboxymethyluridine synthase (EC 2.3.1.311). Genes: MVES_002099 (A0A2N1JBQ0)
  uridine(34) in tRNA + acetyl-CoA + S-adenosyl-L-methionine + H2O = 5-(carboxymethyl)uridine(34) in tRNA + 5'-deoxyadenosine + L-methionine + CoA + 2 H(+) [RHEA:61020]
Other members. Genes: MVES_003292 (A0A2N1J8C6), NCS2 (MVES_003070, A0A2N1J9G1), MVES_001883 (A0A2N1JBC4), NCS6 (MVES_000330, A0A2N1JFW7), URM1 (MVES_000327, A0A2N1JG46), MVES_000109 (A0A2N1JG58)
